# Homologous recombination - Coccidioides immitis
KEGG pathway cim03440
Organism: Coccidioides immitis (Eukaryotes > Fungi > Ascomycetes > Eurotiomycetes)
Derived from the reference map by orthology, which does not show that the pathway is active here.
Class: Genetic Information Processing > Replication and repair

Homologous recombination (HR) is essential for the accurate repair of DNA double-strand breaks (DSBs), potentially lethal lesions. HR takes place in the late S-G2 phase of the cell cycle and involves the generation of a single-stranded region of DNA, followed by strand invasion, formation of a Holliday junction, DNA synthesis using the intact strand as a template, branch migration and resolution. It is investigated that RecA/Rad51 family proteins play a central role. The breast cancer susceptibility protein Brca2 and the RecQ helicase BLM (Bloom syndrome mutated) are tumor suppressors that maintain genome integrity, at least in part, through HR.

Interactions and regulation (reference wiring, genes placed by orthology)
CIMG00584 binds CIMG_09803 [MRE11].

Genes
CIMG00584 (CIMG_12856): rad50 [K10866; EC 3.6.-.-]
CIMG_09803: DNA repair protein (mre11) [K10865]
CIMG09299 (CIMG_12324): ataxia telangiectasia mutated [K04728; EC 2.7.11.1]
CIMG_06869: DNA repair protein RAD57 [K10958]
CIMG_04253: replication factor-a protein 1 (rpa1) [K07466]
CIMG_00224: replication factor A2 [K10739]
CIMG_08947: DNA repair protein rhp51 [K04482]
CIMG_04132: recombination protein rad52 [K10873]
CIMG_01724: SNF2 family domain-containing protein [K10875; EC 5.6.2.-]
CIMG_03224: dsDNA-dependent ATPase [K10877; EC 5.6.2.-]
CIMG_09472: DNA polymerase (pol2) [K02327; EC 2.7.7.7]
CIMG_07567: DNA polymerase delta subunit 2 [K02328]
CIMG_09453: DNA polymerase delta subunit 3 [K03504]
CIMG_09701: DNA polymerase delta subunit 4 [K03505]
CIMG_01059: RecQ family ATP-dependent DNA helicase [K10901; EC 5.6.2.4]
CIMG_01798: DNA topoisomerase III [K03165; EC 5.6.2.1]
CIMG_03451: crossover junction endonuclease mus81 [K08991; EC 3.1.22.-]
CIMG09725 (CIMG_12416): crossover junction endonuclease EME1 [K10882; EC 3.1.22.-]
